A KEGG organism pathway
Organism: Croceibacterium atlanticum (Prokaryotes > Bacteria > Alphaproteobacteria > Croceibacterium)
Genes are placed on KEGG's reference pathway by orthology. The organism may not use every step.

Reactions
  Phosphatidylcholine => (9Z,12Z,15Z)-Octadecatrienoic acid. Phosphatidylcholine + H2O <=> 1-Acyl-sn-glycero-3-phosphocholine + (9Z,12Z,15Z)-Octadecatrienoic acid (R07859, EC 3.1.1.4). Catalysed by phospholipase A1/A2: WYH_00781.
  Phosphatidylcholine => (9Z,12Z,15Z)-Octadecatrienoic acid. Phosphatidylcholine + H2O <=> 2-Acyl-sn-glycero-3-phosphocholine + (9Z,12Z,15Z)-Octadecatrienoic acid (R07860, EC 3.1.1.32). Catalysed by phospholipase A1/A2: WYH_00781.

This pathway is alpha-Linolenic acid metabolism - Croceibacterium atlanticum.
KEGG pathway aay00592
Class: Metabolism > Lipid metabolism
